MapMan bin: Chromatin organisation > nucleosome remodeling > other chromatin remodeling activities > SSO1653-like group
Species: Brachypodium distachyon
Database: MapMan bin assignment (PLAZA 5.0)
Identifier: 12.4.8.2
Parent bin: Chromatin organisation > nucleosome remodeling > other chromatin remodeling activities
Child terms with annotated genes: Chromatin organisation > nucleosome remodeling > other chromatin remodeling activities > SSO1653-like group > chromatin remodeling factor (SHPRH) (2); Chromatin organisation > nucleosome remodeling > other chromatin remodeling activities > SSO1653-like group > chromatin remodeling factor (Mot1) (1); Chromatin organisation > nucleosome remodeling > other chromatin remodeling activities > SSO1653-like group > chromatin remodeling factor (ERCC6) (4)

Chromatin organisation > nucleosome remodeling > other chromatin remodeling activities > SSO1653-like group > chromatin remodeling factor (SHPRH) (2):
- LOC100827745 (E3 ubiquitin-protein ligase SHPRH)
- LOC100844565 (F-box protein At3g54460)

Chromatin organisation > nucleosome remodeling > other chromatin remodeling activities > SSO1653-like group > chromatin remodeling factor (Mot1) (1):
LOC100845278

Chromatin organisation > nucleosome remodeling > other chromatin remodeling activities > SSO1653-like group > chromatin remodeling factor (ERCC6) (4):
- LOC100831770 (protein CHROMATIN REMODELING 24)
- LOC100834578 (switch 2)
- LOC100838784 (DNA excision repair protein CSB)
- LOC100839962 (protein CHROMATIN REMODELING 24)
